MapMan bin: Protein modification > acetylation > NatC N-terminal acetylase complex > auxiliary component NAA35
Species: Secale cereale
Database: MapMan bin assignment (PLAZA 5.0)
Identifier: 18.2.3.2
Parent bin: Protein modification > acetylation > NatC N-terminal acetylase complex

Genes assigned to this bin (2):
- GWHGASIY033957
- GWHGASIY033941
